A KEGG organism pathway
Organism: Actinomadura sp. WMMB 499 (Prokaryotes > Bacteria > Actinomycetota > Actinomadura)
Genes are placed on KEGG's reference pathway by orthology. The organism may not use every step.

Reaction sequence 1
Step 1: D-Fructose 6-phosphate => D-Glucosamine 6-phosphate. L-Glutamine + D-Fructose 6-phosphate <=> L-Glutamate + D-Glucosamine 6-phosphate (R00768, EC 2.6.1.16). Catalysed by glutamine---fructose-6-phosphate transaminase (isomerizing): glmS (F7P10_25330), F7P10_25800.
Step 2: D-Glucosamine 6-phosphate <=> alpha-D-Glucosamine 1-phosphate. alpha-D-Glucosamine 1-phosphate <=> D-Glucosamine 6-phosphate (R02060, EC 5.4.2.10). Catalysed by phosphoglucosamine mutase: F7P10_25190.
Step 3: alpha-D-Glucosamine 1-phosphate => N-Acetyl-alpha-D-glucosamine 1-phosphate. Acetyl-CoA + alpha-D-Glucosamine 1-phosphate <=> CoA + N-Acetyl-alpha-D-glucosamine 1-phosphate (R05332, EC 2.3.1.157). Catalysed by bifunctional UDP-N-acetylglucosamine pyrophosphorylase / glucosamine-1-phosphate N-acetyltransferase: F7P10_10245, glmU (F7P10_29865).
Step 4: N-Acetyl-alpha-D-glucosamine 1-phosphate => UDP-N-acetyl-alpha-D-glucosamine. UTP + N-Acetyl-alpha-D-glucosamine 1-phosphate <=> Diphosphate + UDP-N-acetyl-alpha-D-glucosamine (R00416, EC 2.7.7.23). Catalysed by bifunctional UDP-N-acetylglucosamine pyrophosphorylase / glucosamine-1-phosphate N-acetyltransferase: F7P10_10245, glmU.
Step 5: UDP-N-acetyl-alpha-D-glucosamine => UDP-N-acetyl-3-(1-carboxyvinyl)-D-glucosamine. Phosphoenolpyruvate + UDP-N-acetyl-alpha-D-glucosamine <=> UDP-N-acetyl-3-(1-carboxyvinyl)-D-glucosamine + Orthophosphate (R00660, EC 2.5.1.7). Catalysed by UDP-N-acetylglucosamine 1-carboxyvinyltransferase: murA (F7P10_18095), murA (F7P10_39830).
Step 6: UDP-N-acetyl-3-(1-carboxyvinyl)-D-glucosamine => UDP-N-acetylmuramate. UDP-N-acetylmuramate + NAD+ <=> UDP-N-acetyl-3-(1-carboxyvinyl)-D-glucosamine + NADH + H+ (R03191, EC 1.3.1.98). Catalysed by UDP-N-acetylmuramate dehydrogenase: F7P10_24780. Alternatively: UDP-N-acetylmuramate + NADP+ <=> UDP-N-acetyl-3-(1-carboxyvinyl)-D-glucosamine + NADPH + H+ (R03192, EC 1.3.1.98). Catalysed by UDP-N-acetylmuramate dehydrogenase: F7P10_24780.

Reaction sequence 2
Step 1: D-Fructose 6-phosphate <=> D-Mannose 6-phosphate. D-Mannose 6-phosphate <=> D-Fructose 6-phosphate (R00772, EC 5.3.1.8). Catalysed by mannose-6-phosphate isomerase: F7P10_41085; glucose/mannose-6-phosphate isomerase: F7P10_11760.
Step 2: D-Mannose 6-phosphate <=> D-Mannose 1-phosphate (R01818, EC 5.4.2.8). Catalysed by phosphomannomutase: F7P10_11770, F7P10_12430; mannose-1-phosphate guanylyltransferase / phosphomannomutase: F7P10_41445.
Step 3: D-Mannose 1-phosphate <=> GDP-mannose. GTP + D-Mannose 1-phosphate <=> Diphosphate + GDP-mannose (R00885, EC 2.7.7.13). Catalysed by mannose-1-phosphate guanylyltransferase: F7P10_11895; mannose-1-phosphate guanylyltransferase / phosphomannomutase: F7P10_41445.

Reaction sequence 3
Step 1: alpha-D-Galactose => alpha-D-Galactose 1-phosphate. ATP + alpha-D-Galactose <=> ADP + alpha-D-Galactose 1-phosphate (R01092, EC 2.7.1.6). Catalysed by galactokinase: galK (F7P10_09425), galK (F7P10_12655).
Step 2: alpha-D-Galactose 1-phosphate <=> UDP-alpha-D-galactose. UDP-glucose + alpha-D-Galactose 1-phosphate <=> D-Glucose 1-phosphate + UDP-alpha-D-galactose (R00955, EC 2.7.7.12). Catalysed by UDPglucose--hexose-1-phosphate uridylyltransferase: galT (F7P10_28010).

Reaction sequence 4
Step 1: UDP-glucose <=> UDP-alpha-D-galactose (R00291, EC 5.1.3.2). Catalysed by UDP-glucose 4-epimerase: F7P10_00095, F7P10_04905, galE (F7P10_12650), F7P10_24205, galE (F7P10_26445), F7P10_32065.
Step 2: UDP-alpha-D-galactose <=> UDP-alpha-D-galactofuranose (R00505, EC 5.4.99.9). Catalysed by UDP-galactopyranose mutase: glf (F7P10_13815).

Reaction sequence 5 (genes listed for only part of it)
Step 1: alpha-D-Glucose => alpha-D-Glucose 6-phosphate. ATP + alpha-D-Glucose <=> ADP + alpha-D-Glucose 6-phosphate (R01786, EC 2.7.1.2). Catalysed by glucokinase: glk (F7P10_06090); glucokinase: F7P10_30160, F7P10_36405.
Step 2: alpha-D-Glucose 6-phosphate <=> D-Glucose 1-phosphate. Reaction R00959. No gene is listed for this step.
Step 3: D-Glucose 1-phosphate <=> UDP-glucose. UTP + D-Glucose 1-phosphate <=> Diphosphate + UDP-glucose (R00289, EC 2.7.7.9). Catalysed by UTP--glucose-1-phosphate uridylyltransferase: galU (F7P10_11030).

Further reactions
  UDP-glucose => UDP-glucuronate. UDP-glucose + H2O + 2 NAD+ <=> UDP-glucuronate + 2 NADH + 2 H+ (R00286, EC 1.1.1.22). Catalysed by UDPglucose 6-dehydrogenase: F7P10_12145, F7P10_22820.
  UDP-N-acetyl-alpha-D-glucosamine <=> UDP-N-acetyl-D-mannosamine (R00420, EC 5.1.3.14). Catalysed by UDP-N-acetylglucosamine 2-epimerase (non-hydrolysing): F7P10_12010.
  Chitin => N-Acetyl-D-glucosamine. Chitin + H2O <=> N-Acetyl-D-glucosamine + Chitin (R01206, EC 3.2.1.14). Catalysed by chitinase: F7P10_08020.
  N-Acetyl-D-mannosamine 6-phosphate <=> N-Acetyl-D-glucosamine 6-phosphate. N-Acetyl-D-glucosamine 6-phosphate <=> N-Acetyl-D-mannosamine 6-phosphate (R02087, EC 5.1.3.9). Catalysed by N-acylglucosamine-6-phosphate 2-epimerase: F7P10_18355.
  N-Acetyl-D-glucosamine 6-phosphate => D-Glucosamine 6-phosphate. N-Acetyl-D-glucosamine 6-phosphate + H2O <=> D-Glucosamine 6-phosphate + Acetate (R02059, EC 3.5.1.25). Catalysed by N-acetylglucosamine-6-phosphate deacetylase: nagA (F7P10_25795).
  N-Acetyl-D-glucosamine => N-Acetyl-D-glucosamine 6-phosphate. Protein N(pi)-phospho-L-histidine + N-Acetyl-D-glucosamine <=> Protein histidine + N-Acetyl-D-glucosamine 6-phosphate (R05199, EC 2.7.1.193). Catalysed by N-acetylglucosamine PTS system EIICBA or EIICB component: F7P10_25780, F7P10_25790.
  Chitin => Chitobiose. Chitin + H2O <=> Chitobiose + Chitin (R02334, EC 3.2.1.14). Catalysed by chitinase: F7P10_08020.
  Chitobiose => N-Acetyl-D-glucosamine. Chitobiose + H2O <=> 2 N-Acetyl-D-glucosamine (R00022, EC 3.2.1.52). Catalysed by beta-N-acetylhexosaminidase: F7P10_25830, F7P10_27985, F7P10_35110; hexosaminidase: F7P10_26750.
  N-Acetylmuramic acid 6-phosphate <=> N-Acetyl-D-glucosamine 6-phosphate. (R)-Lactate + N-Acetyl-D-glucosamine 6-phosphate <=> N-Acetylmuramic acid 6-phosphate + H2O (R08555, EC 4.2.1.126). Catalysed by N-acetylmuramic acid 6-phosphate etherase: F7P10_25845.
  alpha-D-Glucose 6-phosphate <=> beta-D-Fructose 6-phosphate (R02740, EC 5.3.1.9). Catalysed by glucose-6-phosphate isomerase: F7P10_01210, F7P10_01215, F7P10_01220, F7P10_41355; glucose/mannose-6-phosphate isomerase: F7P10_11760.
  alpha-D-Glucose 6-phosphate <=> D-Fructose 6-phosphate (R13199, EC 5.3.1.9). Catalysed by glucose-6-phosphate isomerase: F7P10_01210, F7P10_01215, F7P10_01220, F7P10_41355; glucose/mannose-6-phosphate isomerase: F7P10_11760.
  D-Glucose 1-phosphate => dTDP-glucose. dTTP + D-Glucose 1-phosphate <=> Diphosphate + dTDP-glucose (R02328, EC 2.7.7.24). Catalysed by glucose-1-phosphate thymidylyltransferase: F7P10_19330, rfbA (F7P10_30170).
  1,4-beta-D-Xylan => D-Xylose. D-Xylose + 1,4-beta-D-Xylan <=> 1,4-beta-D-Xylan + H2O (R01433, EC 3.2.1.37). Catalysed by xylan 1,4-beta-xylosidase: F7P10_03360.
  UDP-L-arabinose <=> UDP-L-arabinofuranose (R09009, EC 5.4.99.9). Catalysed by UDP-galactopyranose mutase: glf.
  N-Acetyl-D-galactosamine 6-phosphate => D-Galactosamine 6-phosphate. N-Acetyl-D-galactosamine 6-phosphate + H2O <=> D-Galactosamine 6-phosphate + Acetate (R05168, EC 3.5.1.-). Catalysed by N-acetylgalactosamine-6-phosphate deacetylase: nagA.

The pathway described above: Amino sugar and nucleotide sugar metabolism - Actinomadura sp. WMMB 499
KEGG pathway actw00520
Class: Metabolism > Glycan biosynthesis and metabolism

Modules complete in this genome
  UDP-Gal biosynthesis, Gal => UDP-Gal (M00554)
  UDP-GlcNAc biosynthesis, prokaryotes, Fru-6P => UDP-GlcNAc (M00909)
  UDP-MurNAc biosynthesis, Fru-6P => UDP-MurNAc (M00995)
  UDP-Galf biosynthesis, UDP-Glc => UDP-Galf (M01004)
  GDP-Man biosynthesis, Fru-6P => GDP-Man (M01000)
